L-serine biosynthesis in Pantoea latae

Class: Amino-acid biosynthesis. Proteins placed by automatic annotation (unreviewed entries).

Sub-pathway: L-serine from 3-phospho-D-glycerate
Step 1 of 3: phosphoglycerate dehydrogenase (EC 1.1.1.95); 2-oxoglutarate reductase (EC 1.1.1.399). Genes: B2J69_17400 (A0A1V9DCS5)
  (2R)-3-phosphoglycerate + NAD(+) = 3-phosphooxypyruvate + NADH + H(+) [RHEA:12641]
  (R)-2-hydroxyglutarate + NAD(+) = 2-oxoglutarate + NADH + H(+) [RHEA:49612]
Step 2 of 3: phosphoserine transaminase (EC 2.6.1.52). Genes: serC (B2J69_02155, A0A1V9DPR1)
  O-phospho-L-serine + 2-oxoglutarate = 3-phosphooxypyruvate + L-glutamate [RHEA:14329]
  4-(phosphooxy)-L-threonine + 2-oxoglutarate = (R)-3-hydroxy-2-oxo-4-phosphooxybutanoate + L-glutamate [RHEA:16573]
Step 3 of 3: phosphoserine phosphatase (EC 3.1.3.3). Genes: B2J69_21765 (A0A1V9D9G0)
  O-phospho-L-serine + H2O = L-serine + phosphate [RHEA:21208]
  O-phospho-D-serine + H2O = D-serine + phosphate [RHEA:24873]
